A KEGG organism pathway
Organism: Odocoileus virginianus (white-tailed deer) (Eukaryotes > Animals > Mammals > Artiodactyla)
Derived from the reference map by orthology, which does not show that the pathway is active here.

[Reaction sequence 1 (genes listed for only part of it)]
(1) UDP-glucose <=> UDP-glucuronate. UDP-glucose + H2O + 2 NAD+ <=> UDP-glucuronate + 2 NADH + 2 H+ (R00286, EC 1.1.1.22). Catalysed by UDPglucose 6-dehydrogenase: UGDH (110128265).
(2) UDP-glucuronate <=> beta-D-Glucuronoside. UDP-glucuronate + ROH <=> UDP + beta-D-Glucuronoside (R01383, EC 2.4.1.17). Catalysed by glucuronosyltransferase: 110124514, 110124836, 110124838, 110129480, 110149699, 110150323.
(3) beta-D-Glucuronoside => D-Glucuronate. H2O + beta-D-Glucuronoside <=> D-Glucuronate + Alcohol (R01478, EC 3.2.1.31). Catalysed by beta-glucuronidase: GUSB (110125032); klotho: KL (110124859).
(4) D-Glucuronate <=> L-Gulonate. L-Gulonate + NADP+ <=> D-Glucuronate + NADPH + H+ (R01481, EC 1.1.1.2). Catalysed by alcohol dehydrogenase (NADP+): AKR1A1 (110139502).
(5) L-Gulonate <=> 3-Dehydro-L-gulonate. L-Gulonate + NAD+ <=> 3-Dehydro-L-gulonate + NADH + H+ (R02640, EC 1.1.1.45). Catalysed by L-gulonate 3-dehydrogenase: CRYL1 (110141625).
(6) 3-Dehydro-L-gulonate <=> L-Xylulose. Reaction R01905. No gene is listed for this step.
(7) L-Xylulose <=> Xylitol. Xylitol + NADP+ <=> L-Xylulose + NADPH + H+ (R01904, EC 1.1.1.10). Catalysed by L-xylulose reductase: DCXR (110145696), 110145948.
(8) Xylitol <=> D-Xylulose. Xylitol + NAD+ <=> D-Xylulose + NADH + H+ (R01896, EC 1.1.1.14). Catalysed by L-iditol 2-dehydrogenase: SORD (110150066), 139032463.
(9) D-Xylulose <=> D-Xylulose 5-phosphate. ATP + D-Xylulose <=> ADP + D-Xylulose 5-phosphate (R01639, EC 2.7.1.17). Catalysed by xylulokinase: XYLB (110139831).

[Further reactions]
D-Glucose 1-phosphate => UDP-glucose. UTP + D-Glucose 1-phosphate <=> Diphosphate + UDP-glucose (R00289, EC 2.7.7.9). Catalysed by UTP--glucose-1-phosphate uridylyltransferase: UGP2 (110152462).
Xylitol <=> D-Xylose. Xylitol + NADP+ <=> D-Xylose + NADPH + H+ (R01431, EC 1.1.1.21). Catalysed by aldehyde reductase: 110125857.
D-Xylose => D-Xylonolactone. D-Xylose + NADP+ <=> D-Xylonolactone + NADPH + H+ (R01430, EC 1.1.1.179). Catalysed by dihydrodiol dehydrogenase / D-xylose 1-dehydrogenase (NADP): DHDH (110132351).
D-Ribulose 5-phosphate <=> D-Xylulose 5-phosphate (R01529, EC 5.1.3.1). Catalysed by ribulose-phosphate 3-epimerase: RPE (110135763).
D-Ribulose <=> D-Ribulose 5-phosphate. ATP + D-Ribulose <=> ADP + D-Ribulose 5-phosphate (R01526, EC 2.7.1.47). Catalysed by D-ribulokinase: FGGY (110130243).
L-Arabitol <=> L-Arabinose. L-Arabitol + NAD+ <=> L-Arabinose + NADH + H+ (R01758, EC 1.1.1.21). Catalysed by aldehyde reductase: 110125857.
L-Arabitol <=> L-Arabinose. L-Arabitol + NADP+ <=> L-Arabinose + NADPH + H+ (R01759, EC 1.1.1.21). Catalysed by aldehyde reductase: 110125857.
D-Ribitol 5-phosphate <=> CDP-ribitol. CTP + D-Ribitol 5-phosphate <=> Diphosphate + CDP-ribitol (R02921, EC 2.7.7.40). Catalysed by D-ribitol-5-phosphate cytidylyltransferase: CRPPA (110137865).

Name of this pathway: Pentose and glucuronate interconversions - Odocoileus virginianus (white-tailed deer)
KEGG pathway ovr00040
Class: Metabolism > Carbohydrate metabolism

[Modules complete in this genome]
Ascorbate biosynthesis, animals, glucose-1P => ascorbate (M00129)
Glucuronate pathway (uronate pathway) (M00014)
